Pathway: Glycosaminoglycan degradation - Macaca mulatta (rhesus monkey)
KEGG pathway mcc00531
Organism: Macaca mulatta (rhesus monkey) (Eukaryotes > Animals > Mammals > Primates)
Derived from the reference map by orthology, which does not show that the pathway is active here.
Class: Metabolism > Glycan biosynthesis and metabolism

Heparan sulfate degradation (module M00078, complete in this genome)
(1) Heparan sulfate <=> (GlcA)2 (GlcN)1 (GlcNAc)1 (LIdoA)1 (S)4. Heparan sulfate + H2O <=> Heparan sulfate + G13034 (R07811, EC 3.2.1.166, 3.2.1.-). Catalysed by heparanase: HPSE (707583); heparanase 2: HPSE2 (708795).
(2) (GlcA)2 (GlcN)1 (GlcNAc)1 (LIdoA)1 (S)4 => (GlcA)2 (GlcN)1 (GlcNAc)1 (LIdoA)1 (S)3. G13034 + H2O <=> G13035 + Sulfate (R07812, EC 3.1.6.13). Catalysed by iduronate 2-sulfatase: IDS (700892).
(3) (GlcA)2 (GlcN)1 (GlcNAc)1 (LIdoA)1 (S)3 => (GlcA)2 (GlcN)1 (GlcNAc)1 (S)3. G13035 + H2O <=> G13036 + L-Iduronic acid (R07813, EC 3.2.1.76). Catalysed by L-iduronidase: IDUA (106998222).
(4) (GlcA)2 (GlcN)1 (GlcNAc)1 (S)3 => (GlcA)2 (GlcN)1 (GlcNAc)1 (S)2. G13036 + H2O <=> G13037 + Sulfate (R07814, EC 3.10.1.1). Catalysed by N-sulfoglucosamine sulfohydrolase: SGSH (717977).
(5) (GlcA)2 (GlcN)1 (GlcNAc)1 (S)2 => (GlcA)2 (GlcNAc)2 (S)2. Acetyl-CoA + G13037 <=> CoA + G13038 (R07815, EC 2.3.1.78). Catalysed by heparan-alpha-glucosaminide N-acetyltransferase: HGSNAT (720331).
(6) (GlcA)2 (GlcNAc)2 (S)2 => (GlcA)2 (GlcNAc)1 (S)2. G13038 + H2O <=> G13039 + N-Acetyl-D-glucosamine (R07816, EC 3.2.1.50). Catalysed by alpha-N-acetylglucosaminidase: NAGLU (707186).
(7) (GlcA)2 (GlcNAc)1 (S)2 => (GlcA)2 (GlcNAc)1 (S)1. Reaction R07817. No gene is listed for this step.
(8) (GlcA)2 (GlcNAc)1 (S)1 => (GlcA)1 (GlcNAc)1 (S)1. G13040 + H2O <=> G09660 + D-Glucuronate (R07818, EC 3.2.1.31). Catalysed by beta-glucuronidase: 677692, GUSBA (697348).
(9) (GlcA)1 (GlcNAc)1 (S)1 => (GlcA)1 (GlcNAc)1. G09660 + H2O <=> G02632 + Sulfate (R07819, EC 3.1.6.14). Catalysed by N-acetylglucosamine-6-sulfatase: GNS (717500).

Keratan sulfate degradation (module M00079, complete in this genome)
(1) Keratan sulfate => (Gal)2 (GlcNAc)2 (S)3. Reaction R07805. No gene is listed for this step.
(2) (Gal)2 (GlcNAc)2 (S)3 => (Gal)2 (GlcNAc)2 (S)2. G01945 + H2O <=> G01977 + Sulfate (R07806, EC 3.1.6.4). Catalysed by N-acetylgalactosamine-6-sulfatase: GALNS (697850).
(3) (Gal)2 (GlcNAc)2 (S)2 => (Gal)1 (GlcNAc)2 (S)2. G01977 + H2O <=> G13073 + D-Galactose (R07807, EC 3.2.1.23). Catalysed by beta-galactosidase: GLB1 (709355).
(4) (Gal)1 (GlcNAc)2 (S)2 => (Gal)1 (GlcNAc)2 (S)1. G13073 + H2O <=> G13074 + Sulfate (R07808, EC 3.1.6.14). Catalysed by N-acetylglucosamine-6-sulfatase: GNS.
(5) (Gal)1 (GlcNAc)2 (S)1 => (Gal)1 (GlcNAc)1 (S)1. G13074 + H2O <=> G01391 + N-Acetyl-D-glucosamine (R07809, EC 3.2.1.52). Catalysed by hexosaminidase: HEXA (698251), HEXB (704464).
- Alternative to steps 4-5: (Gal)1 (GlcNAc)2 (S)2 => (Gal)1 (GlcNAc)1 (S)1. G13073 + H2O <=> G01391 + N-Acetyl-D-glucosamine 6-sulfate (R07810, EC 3.2.1.52). Catalysed by hexosaminidase: HEXA, HEXB.

Dermatan sulfate degradation (module M00076, complete in this genome)
(1) Dermatan sulfate => (GalNAc)2 (GlcA)1 (LIdoA)1 (S)3. Reaction R07820. No gene is listed for this step.
(2) (GalNAc)2 (GlcA)1 (LIdoA)1 (S)3 => (GalNAc)2 (GlcA)1 (LIdoA)1 (S)2. G13041 + H2O <=> G13042 + Sulfate (R07821, EC 3.1.6.13). Catalysed by iduronate 2-sulfatase: IDS.
(3) (GalNAc)2 (GlcA)1 (LIdoA)1 (S)2 => (GalNAc)2 (GlcA)1 (S)2. G13042 + H2O <=> G12336 + L-Iduronic acid (R07822, EC 3.2.1.76). Catalysed by L-iduronidase: IDUA.
(4) (GalNAc)2 (GlcA)1 (S)2 => (GalNAc)2 (GlcA)1 (S)1. G12336 + H2O <=> G13043 + Sulfate (R07823, EC 3.1.6.12). Catalysed by arylsulfatase B: ARSB (709136).
(5) (GalNAc)2 (GlcA)1 (S)1 => DWA-2. G13043 + H2O <=> DWA-2 + N-Acetylgalactosamine (R07824, EC 3.2.1.35). Catalysed by hyaluronoglucosaminidase: HYAL3 (106996913), HYAL4 (696128), SPAM1 (696249), HYAL6 (696805), HYAL2 (702484), HYAL1 (702850).

Further reactions
- (GalNAc)2 (GlcA)1 (S)2 => DWA-2. G12336 + H2O <=> DWA-2 + N-Acetylgalactosamine 4-sulfate (R07825, EC 3.2.1.35). Catalysed by hyaluronoglucosaminidase: HYAL3, HYAL4, SPAM1, HYAL6, HYAL2, HYAL1.
- Hyaluronic acid => (GlcA)2 (GlcNAc)2. Hyaluronic acid + H2O <=> Hyaluronic acid + G00526 (R10905, EC 3.2.1.35). Catalysed by hyaluronoglucosaminidase: HYAL3, HYAL4, SPAM1, HYAL6, HYAL2, HYAL1.
- (GlcA)2 (GlcNAc)2 => (GlcA)1 (GlcNAc)2. G00526 + H2O <=> G00711 + D-Glucuronate (R10830, EC 3.2.1.31). Catalysed by beta-glucuronidase: 677692, GUSBA.

Compounds on the reference map, across all species
Dermatan sulfate; Keratan sulfate; Chondroitin 4-sulfate; Heparan sulfate; (GlcA)2 (GlcNAc)2; (GlcA)1 (GlcNAc)2; DWA-2; (Gal)1 (GlcNAc)1 (S)1; (Gal)2 (GlcNAc)2 (S)3; (Gal)2 (GlcNAc)2 (S)2; (GlcA)1 (GlcNAc)1; (GlcA)1 (GlcNAc)1 (S)1; (GlcA)1 (GlcNAc)1; Hyaluronic acid; (GalNAc)2 (GlcA)1 (S)2; (GlcA)2 (GlcN)1 (GlcNAc)1 (LIdoA)1 (S)4; (GlcA)2 (GlcN)1 (GlcNAc)1 (LIdoA)1 (S)3; (GlcA)2 (GlcN)1 (GlcNAc)1 (S)3; (GlcA)2 (GlcN)1 (GlcNAc)1 (S)2; (GlcA)2 (GlcNAc)2 (S)2; (GlcA)2 (GlcNAc)1 (S)2; (GlcA)2 (GlcNAc)1 (S)1; (GalNAc)2 (GlcA)1 (LIdoA)1 (S)3; (GalNAc)2 (GlcA)1 (LIdoA)1 (S)2; (GalNAc)2 (GlcA)1 (S)1; (Gal)1 (GlcNAc)2 (S)2; (Gal)1 (GlcNAc)2 (S)1

Modules complete in this genome
- Dermatan sulfate degradation (M00076)
- Chondroitin sulfate degradation (M00077)
- Heparan sulfate degradation (M00078)
- Keratan sulfate degradation (M00079)

Related pathways
- Glycosaminoglycan biosynthesis - chondroitin sulfate / dermatan sulfate; Glycosaminoglycan biosynthesis - keratan sulfate; Glycosaminoglycan biosynthesis - heparan sulfate / heparin

References
- Greiling H et al. Increased urinary excretion of keratan sulfate in fucosidosis. J Clin Chem Clin Biochem 16:329-34 (1978) PMID:27570
- Fuchs W et al. Intralysosomal formation and metabolic fate of N-acetylglucosamine 6-sulfate from keratan sulfate. Eur J Biochem 151:551-6 (1985) PMID:3161730
